# Protein biosynthesis > translation elongation > eEF2 mRNA-translocation factor activity > regulatory eEF2 diphthamide-modification > diphthamide biosynthesis protein (DPH1)

Organism: Lolium perenne
Source: MapMan bin assignment (PLAZA 5.0)

Genes assigned to this bin (1):
- V3.Lp_chr7_0.1G3646

Identifier: 17.5.2.2.1
Parent bin: Protein biosynthesis > translation elongation > eEF2 mRNA-translocation factor activity > regulatory eEF2 diphthamide-modification
